Chromatin organisation > post-translational histone modification > histone lysine methylation > class-I histone methyltransferase activities > PRC2 histone methylation complex > associated protein factors > histone H3 methylation reader (PWO)
Ceratophyllum demersum, MapMan bin assignment (PLAZA 5.0)

Identifier: 12.3.3.2.1.2.6
Parent bin: Chromatin organisation > post-translational histone modification > histone lysine methylation > class-I histone methyltransferase activities > PRC2 histone methylation complex > associated protein factors

Genes assigned to this bin (3):
- CDE02G0709
- CDE05G1083
- CDE11G0829
